Pentose phosphate pathway in Veillonella montpellierensis DNF00314

Class: Carbohydrate degradation. Proteins placed by automatic annotation (unreviewed entries).

Sub-pathway: D-glyceraldehyde 3-phosphate and beta-D-fructose 6-phosphate from D-ribose 5-phosphate and D-xylulose 5-phosphate (non-oxidative stage)
Step 2 of 3: transaldolase (EC 2.2.1.2). Genes: tal (HMPREF0872_05725, A0A096AK04)
  D-sedoheptulose 7-phosphate + D-glyceraldehyde 3-phosphate = D-erythrose 4-phosphate + beta-D-fructose 6-phosphate [RHEA:17053]

Sub-pathway: D-ribulose 5-phosphate from D-glucose 6-phosphate (oxidative stage)
Step 2 of 3: 6-phosphogluconolactonase (EC 3.1.1.31). Genes: pgl (HMPREF0872_05235, A0A096AKV1)
  6-phospho-D-glucono-1,5-lactone + H2O = 6-phospho-D-gluconate + H(+) [RHEA:12556]
